Propanoate metabolism in Kluyveromyces lactis
Subsystem of ecModel_batch_curated (Yeast-Species-GEMs, ec_Kluyveromyces_lactis_GEM), a genome-scale metabolic model of Kluyveromyces lactis. It holds 29 reactions and 22 genes.

1. acetyl-CoA synthetase nuclear (r_0114), EC 6.2.1.1
   acetate + ATP + CoA -> acetyl-CoA + AMP + diphosphate  (nucleus)
   Genes: ACS2

2. L-lactaldehyde:NADP+ 1-oxidoreductase (r_0688), EC 1.1.1.-, 1.1.1.21, 1.1.1.265, 1.1.1.283
   H+ + methylglyoxal + NADPH -> (S)-lactaldehyde + NADP(+)  (cytoplasm)
   Genes: GRE3 or GRE2

3. 4-aminobutyrate transaminase (No1) (r_0068No1)
   2-oxoglutarate + gamma-aminobutyrate + 1.8038e-05 prot_Q6CJ86 -> L-glutamate + succinic semialdehyde  (cytoplasm)
   Genes: UGA1

4. acetyl-CoA synthetase (No1) (r_0112No1)
   acetate + ATP + CoA + 2.9551e-08 prot_O60011 -> acetyl-CoA + AMP + diphosphate  (cytoplasm)
   Genes: ACS1

5. acetyl-CoA C-acetyltransferase (r_0103), EC 2.3.1.9
   2 acetyl-CoA -> acetoacetyl-CoA + CoA  (cytoplasm)
   Genes: ERG10

6. acetyl-CoA C-acetyltransferase (reversible) (r_0103_REV), EC 2.3.1.9
   acetoacetyl-CoA + CoA -> 2 acetyl-CoA  (cytoplasm)
   Genes: ERG10

7. acetyl-CoA carboxylase, reaction (r_0109), EC 6.3.4.14
   acetyl-CoA + ATP + bicarbonate -> ADP + H+ + malonyl-CoA + phosphate  (cytoplasm)
   Genes: BPL1 and ACC1

8. acetyl-CoA synthetase (No1) (r_0113No1)
   acetate [mitochondrion] + ATP [mitochondrion] + CoA [mitochondrion] + 2.9551e-08 prot_O60011 [cytoplasm] -> acetyl-CoA [mitochondrion] + AMP [mitochondrion] + diphosphate [mitochondrion]
   Genes: ACS1

9. acetyl-CoA C-acetyltransferase (r_0104), EC 2.3.1.9
   2 acetyl-CoA -> acetoacetyl-CoA + CoA  (mitochondrion)
   Genes: ERG10

10. acetyl-CoA C-acetyltransferase (reversible) (r_0104_REV), EC 2.3.1.9
   acetoacetyl-CoA + CoA -> 2 acetyl-CoA  (mitochondrion)
   Genes: ERG10

11. acetyl-Coa carboxylase (r_0108), EC 6.3.4.14, 6.4.1.2
   acetyl-CoA + ATP + bicarbonate -> ADP + H+ + malonyl-CoA + phosphate  (mitochondrion)
   Genes: HFA1

12. glycine cleavage system (No1) (r_0501No1)
   L-glycine [mitochondrion] + NAD [mitochondrion] + THF [mitochondrion] + 3.0899e-07 prot_Q6CR09 [cytoplasm] + 3.0899e-07 prot_Q6CR80 [cytoplasm] + 3.0899e-07 prot_Q6CW56 [cytoplasm] + 3.0899e-07 prot_Q6CY31 [cytoplasm] -> 5,10-methylenetetrahydrofolate [mitochondrion] + ammonium [mitochondrion] + CO2 [mitochondrion] + NADH [mitochondrion]
   Genes: GCV3 and GCV1 and LPD1 and GCV2

13. pyruvate dehydrogenase (No1) (r_0961No1)
   CoA [mitochondrion] + NAD [mitochondrion] + pyruvate [mitochondrion] + 3.9739e-06 prot_Q6CR80 [cytoplasm] + 3.9739e-06 prot_O13366 [cytoplasm] + 3.9739e-06 prot_Q6CKM3 [cytoplasm] + 3.9739e-06 prot_Q6CL95 [cytoplasm] + 3.9739e-06 prot_Q6CNU8 [cytoplasm] -> acetyl-CoA [mitochondrion] + CO2 [mitochondrion] + NADH [mitochondrion]
   Genes: PDB1 and PDA1 and LPD1 and PDX1 and LAT1

14. tetrahydrofolate aminomethyltransferase (No1) (r_1030No1)
   5,10-methenyl-THF [mitochondrion] + H2O [mitochondrion] + 3.0899e-07 prot_Q6CR09 [cytoplasm] + 3.0899e-07 prot_Q6CR80 [cytoplasm] + 3.0899e-07 prot_Q6CW56 [cytoplasm] + 3.0899e-07 prot_Q6CY31 [cytoplasm] -> 5-formyltetrahydrofolic acid [mitochondrion] + H+ [mitochondrion]
   Genes: GCV3 and GCV1 and LPD1 and GCV2

15. aconitase (r_0117), EC 4.2.1.79
   2-methylcitrate -> (2S,3R)-3-hydroxybutane-1,2,3-tricarboxylic acid  (mitochondrion)
   Genes: PDH1

16. aconitase (reversible) (r_0117_REV), EC 4.2.1.79
   (2S,3R)-3-hydroxybutane-1,2,3-tricarboxylic acid -> 2-methylcitrate  (mitochondrion)
   Genes: PDH1

17. glycine-cleavage complex (lipoamide) (No1) (r_0504No1)
   H+ [mitochondrion] + L-glycine [mitochondrion] + lipoamide [mitochondrion] + 4.2801e-07 prot_Q6CR09 [cytoplasm] + 4.2801e-07 prot_Q6CR80 [cytoplasm] + 4.2801e-07 prot_Q6CW56 [cytoplasm] + 4.2801e-07 prot_Q6CY31 [cytoplasm] -> CO2 [mitochondrion] + S(8)-aminomethyldihydrolipoamide [mitochondrion]
   Genes: GCV3 and GCV1 and LPD1 and GCV2

18. glycine-cleavage system (lipoamide) (No1) (r_0509No1)
   S(8)-aminomethyldihydrolipoamide [mitochondrion] + THF [mitochondrion] + 3.0899e-07 prot_Q6CR09 [cytoplasm] + 3.0899e-07 prot_Q6CR80 [cytoplasm] + 3.0899e-07 prot_Q6CW56 [cytoplasm] + 3.0899e-07 prot_Q6CY31 [cytoplasm] -> 5,10-methylenetetrahydrofolate [mitochondrion] + ammonium [mitochondrion] + dihydrolipoamide [mitochondrion]
   Genes: GCV3 and GCV1 and LPD1 and GCV2

19. glycine-cleavage complex (lipoamide) (arm) (arm_r_0505)
   dihydrolipoamide + NAD -> pmet_r_0505  (mitochondrion)
   Genes: (GCV3 and GCV1 and LPD1 and GCV2) or (KGD2 and LPD1 and KGD1)

20. glycine-cleavage complex (lipoamide) (No1) (r_0505No1)
   3.0899e-07 prot_Q6CR09 [cytoplasm] + 3.0899e-07 prot_Q6CR80 [cytoplasm] + 3.0899e-07 prot_Q6CW56 [cytoplasm] + 3.0899e-07 prot_Q6CY31 [cytoplasm] + pmet_r_0505 [mitochondrion] -> H+ [mitochondrion] + lipoamide [mitochondrion] + NADH [mitochondrion]
   Genes: GCV3 and GCV1 and LPD1 and GCV2

21. oxoglutarate dehydrogenase (lipoamide) (No1) (r_0832No1)
   2-oxoglutarate [mitochondrion] + H+ [mitochondrion] + lipoamide [mitochondrion] + 4.2801e-07 prot_Q6CR80 [cytoplasm] + 4.2801e-07 prot_Q6CLA7 [cytoplasm] + 4.2801e-07 prot_Q6CQK0 [cytoplasm] -> CO2 [mitochondrion] + S(8)-succinyldihydrolipoamide [mitochondrion]
   Genes: KGD2 and LPD1 and KGD1

22. oxoglutarate dehydrogenase (dihydrolipoamide S-succinyltransferase) (No1) (r_0831No1)
   CoA [mitochondrion] + S(8)-succinyldihydrolipoamide [mitochondrion] + 3.0899e-07 prot_Q6CR80 [cytoplasm] + 3.0899e-07 prot_Q6CLA7 [cytoplasm] + 3.0899e-07 prot_Q6CQK0 [cytoplasm] -> dihydrolipoamide [mitochondrion] + succinyl-CoA [mitochondrion]
   Genes: KGD2 and LPD1 and KGD1

23. succinate-CoA ligase (ADP-forming) (No1) (r_1022No1)
   ADP [mitochondrion] + phosphate [mitochondrion] + succinyl-CoA [mitochondrion] + 1.382e-06 prot_Q6CPP8 [cytoplasm] + 1.382e-06 prot_Q6CXU7 [cytoplasm] -> ATP [mitochondrion] + CoA [mitochondrion] + succinate [mitochondrion]
   Genes: LSC2 and LSC1

24. glycine-cleavage complex (lipoamide) (No2) (r_0505No2)
   3.0899e-07 prot_Q6CR80 [cytoplasm] + pmet_r_0505 [mitochondrion] + 3.0899e-07 prot_Q6CLA7 [cytoplasm] + 3.0899e-07 prot_Q6CQK0 [cytoplasm] -> H+ [mitochondrion] + lipoamide [mitochondrion] + NADH [mitochondrion]
   Genes: KGD2 and LPD1 and KGD1

25. glycine-cleavage complex (lipoylprotein) (No1) (r_0506No1)
   H+ [mitochondrion] + L-glycine [mitochondrion] + lipoylprotein [mitochondrion] + 3.0899e-07 prot_Q6CR09 [cytoplasm] + 3.0899e-07 prot_Q6CR80 [cytoplasm] + 3.0899e-07 prot_Q6CW56 [cytoplasm] + 3.0899e-07 prot_Q6CY31 [cytoplasm] -> CO2 [mitochondrion] + S(8)-aminomethyldihydrolipoylprotein [mitochondrion]
   Genes: GCV3 and GCV1 and LPD1 and GCV2

26. glycine-cleavage complex (lipoylprotein) (No1) (r_0507No1)
   S(8)-aminomethyldihydrolipoylprotein [mitochondrion] + THF [mitochondrion] + 3.0899e-07 prot_Q6CR09 [cytoplasm] + 3.0899e-07 prot_Q6CR80 [cytoplasm] + 3.0899e-07 prot_Q6CW56 [cytoplasm] + 3.0899e-07 prot_Q6CY31 [cytoplasm] -> 5,10-methylenetetrahydrofolate [mitochondrion] + ammonium [mitochondrion] + dihydrolipoylprotein [mitochondrion]
   Genes: GCV3 and GCV1 and LPD1 and GCV2

27. glycine-cleavage complex (lipoylprotein) (No1) (r_0508No1)
   dihydrolipoylprotein [mitochondrion] + NAD [mitochondrion] + 3.0899e-07 prot_Q6CR09 [cytoplasm] + 3.0899e-07 prot_Q6CR80 [cytoplasm] + 3.0899e-07 prot_Q6CW56 [cytoplasm] + 3.0899e-07 prot_Q6CY31 [cytoplasm] -> H+ [mitochondrion] + lipoylprotein [mitochondrion] + NADH [mitochondrion]
   Genes: GCV3 and GCV1 and LPD1 and GCV2

28. itaconate-CoA ligase (ADP-forming) (No1) (r_0668No1)
   ATP [mitochondrion] + CoA [mitochondrion] + itaconate [mitochondrion] + 4.7241e-06 prot_Q6CPP8 [cytoplasm] + 4.7241e-06 prot_Q6CXU7 [cytoplasm] -> ADP [mitochondrion] + itaconyl-CoA [mitochondrion] + phosphate [mitochondrion]
   Genes: LSC2 and LSC1

29. itaconate-CoA ligase (ADP-forming) (reversible) (No1) (r_0668_REVNo1)
   ADP [mitochondrion] + itaconyl-CoA [mitochondrion] + phosphate [mitochondrion] + 1.2626e-05 prot_Q6CPP8 [cytoplasm] + 1.2626e-05 prot_Q6CXU7 [cytoplasm] -> ATP [mitochondrion] + CoA [mitochondrion] + itaconate [mitochondrion]
   Genes: LSC2 and LSC1

Genes: ERG10, HFA1, BPL1, ACC1, ACS2, PDH1, GRE3, GRE2, UGA1, ACS1, GCV3, GCV1, LPD1, GCV2, KGD2, KGD1, LSC2, LSC1, PDB1, PDA1, PDX1, LAT1